Pathway: Naphthalene degradation - Acinetobacter oleivorans
KEGG pathway acd00626
Organism: Acinetobacter oleivorans (Prokaryotes > Bacteria > other Gammaproteobacteria > Acinetobacter)
Derived from the reference map by orthology, which does not show that the pathway is active here.
Class: Metabolism > Xenobiotics biodegradation and metabolism

Reactions:
  Salicylate => Catechol. Salicylate + Oxygen + NADH + H+ <=> Catechol + CO2 + NAD+ + H2O (R00818, EC 1.14.13.1). Catalysed by salicylate hydroxylase: AOLE_06150.
  3-Methylsalicylate => 2,3-Dihydroxytoluene. 3-Methylsalicylate + Oxygen + NADH + H+ <=> 2,3-Dihydroxytoluene + NAD+ + CO2 + H2O (R06915, EC 1.14.13.1). Catalysed by salicylate hydroxylase: AOLE_06150.
  1-Hydroxymethylnaphthalene => 1-Naphthaldehyde. 1-Hydroxymethylnaphthalene + NAD+ <=> 1-Naphthaldehyde + NADH + H+ (R06917, EC 1.1.1.1). Catalysed by alcohol dehydrogenase: AOLE_03630, AOLE_06970; S-(hydroxymethyl)glutathione dehydrogenase / alcohol dehydrogenase: AOLE_09790; alcohol dehydrogenase: AOLE_06670.
  (2-Naphthyl)methanol => 2-Naphthaldehyde. (2-Naphthyl)methanol + NAD+ <=> 2-Naphthaldehyde + NADH + H+ (R06927, EC 1.1.1.1). Catalysed by alcohol dehydrogenase: AOLE_03630, AOLE_06970; S-(hydroxymethyl)glutathione dehydrogenase / alcohol dehydrogenase: AOLE_09790; alcohol dehydrogenase: AOLE_06670.
  4-Hydroxymethylsalicylate => 4-Hydroxymethylcatechol. 4-Hydroxymethylsalicylate + Oxygen + NADH + H+ <=> 4-Hydroxymethylcatechol + NAD+ + H2O + CO2 (R06936, EC 1.14.13.1). Catalysed by salicylate hydroxylase: AOLE_06150.
  4-Methylsalicylate => 4-Methylcatechol. 4-Methylsalicylate + Oxygen + NADH + H+ <=> 4-Methylcatechol + NAD+ + H2O + CO2 (R06939, EC 1.14.13.1). Catalysed by salicylate hydroxylase: AOLE_06150.
